One subsystem of AGORA2 Veillonella dispar ATCC 17748, a genome-scale metabolic model of Veillonella dispar ATCC 17748, version 2.01: 3 reactions and 4 genes.

1. Alanyl Aminopeptidase (Cys-Gly), EC 3.4.11.1, 3.4.11.2, 3.4.11.23, 3.4.13.-, 3.4.13.18
   L-cysteinylglycine + H2O => L-cysteine + Glycine  (cytosol)
   Genes: g.2193.peg.1742 or g.2193.peg.457 or g.2193.peg.668

2. Gamma-glutamyltransferase, EC 2.3.2.2
   L-cysteinylglycine + L-glutamate => Reduced glutathione + H2O  (cytosol)

3. Glutathione Peroxidase, EC 1.11.1.9
   2 Reduced glutathione + Hydrogen peroxide => Oxidized glutathione + 2 H2O  (cytosol)
   Genes: g.2193.peg.1783 or g.2193.peg.1783

Subsystem: Glutathione metabolism